# Lipid metabolism > phytosterol metabolism > phytosterol C4-demethylation complex > methylsterol monooxygenase component SMO1

Organism: Marchantia polymorpha
Source: MapMan bin assignment (MapMan store resource 538)

Genes assigned to this bin (2):
- mapoly0005s0236
- mapoly0061s0089

Identifier: 5.5.2.1
Parent bin: Lipid metabolism > phytosterol metabolism > phytosterol C4-demethylation complex
